One subsystem of Path2Models BMID000000141079, a genome-scale metabolic model of Methanocella paludicola (strain DSM 17711 / JCM 13418 / NBRC 101707 / SANAE): 6 reactions and 4 genes.
The model assigns no subsystems; reactions are grouped by the KEGG pathway of their KEGG reaction, so a group may be only a fragment of its pathway. Arrows are two-way because the pipeline did not curate directions.

1. biphenyl,NADH2:oxygen oxidoreductase (2,3-hydroxylating), EC 1.14.12.18
   H(+) + NADH(2-) + biphenyl + dioxygen ⇌ (1S,2R)-3-phenylcyclohexa-3,5-diene-1,2-diol + NAD(+)  (intracellular)
   Genes: MCP_RS01970 [MCP_0385]

2. biphenyl,NADH:oxygen oxidoreductase (2,3-hydroxylating), EC 1.14.12.18
   H(+) + biphenyl + dioxygen + NADPH ⇌ (1S,2R)-3-phenylcyclohexa-3,5-diene-1,2-diol + NADP(+)  (intracellular)
   Genes: MCP_RS01970 [MCP_0385]

3. R05262, EC 1.14.12.18
   H(+) + dioxygen + NADPH + 4-chlorobiphenyl ⇌ NADP(+) + (1S,2R)-3-(4-chlorophenyl)cyclohexa-3,5-diene-1,2-diol  (intracellular)
   Genes: MCP_RS01970 [MCP_0385]

4. biphenyl,NADH:oxygen oxidoreductase (2,3-hydroxylating), EC 1.14.12.18
   H(+) + NADH(2-) + dioxygen + 4-chlorobiphenyl ⇌ (1S,2R)-3-(4-chlorophenyl)cyclohexa-3,5-diene-1,2-diol + NAD(+)  (intracellular)
   Genes: MCP_RS01970 [MCP_0385]

5. acetaldehyde:NAD+ oxidoreductase (CoA-acetylating), EC 1.2.1.10
   H(+) + NADH(2-) + acetyl-CoA(4-) ⇌ CoA + acetaldehyde + NAD(+)  (intracellular)
   Genes: MetaCyc_GI7G_2412_MONOMER

6. R03966, EC 5.3.2.-, 5.3.2.6
   (3E)-2-oxohex-3-enedioate ⇌ (3E)-2-oxohex-3-enedioate  (intracellular)
   Genes: dmpI [MCP_0756] or MCP_RS05735 [MCP_1128]

Subsystem: Dioxin degradation